Photosynthesis > calvin cycle > ribulose-1,5-bisphosphat carboxylase/oxygenase (RuBisCo) activity > RuBisCo heterodimer > small subunit
Magnolia biondii, MapMan bin assignment (PLAZA 5.0)

Identifier: 1.2.1.1.2
Parent bin: Photosynthesis > calvin cycle > ribulose-1,5-bisphosphat carboxylase/oxygenase (RuBisCo) activity > RuBisCo heterodimer

Genes assigned to this bin (3):
- MBI10_g16031_MAGBIO
- MBI16_g31782_MAGBIO
- MBI16_g35166_MAGBIO
